Pathway: Hormone signaling - Garra rufa (doctor fish)
KEGG pathway grf04081
Organism: Garra rufa (doctor fish) (Eukaryotes > Animals > Fishes > Cypriniformes)
Projected from a reference pathway through KEGG orthologs, so not all of it need apply to this organism.
Class: Environmental Information Processing > Signaling molecules and interaction

Interactions and regulation (reference wiring, genes placed by orthology)
* trh activates trhrb group (trhrb, trhra, trhr2, 141287770 [TRHR], 141345853 [TRHR]).
* trhrb group activates gnaq group (gnaq, gna11b, gna14, gnb1a, gnb1b, gnb2, gnb3b, gnb3a, gnb4a, gnb5b, gng2, gng3, gng5, gng7, gng10, gng12a, gng12b, gng13b, gngt1, gngt2b, gngt2a, 141339253 [GNA11], 141293290 [GNB4], 141293297 [GNB4], 141327812 [GNG5], 141336732 [GNG5], 141337213 [GNG5], 141291917 [GNG8], 141292632 [GNG8], 141298377 [GNGT2]).
* gnaq group activates plcb1l group (plcb1l, plcb4b, plcb4a, plcb3, 141296227 [PLCB]).
* nppa activates npr1a/npr1b and npr3.
* npr1a/npr1b activates 3',5'-Cyclic GMP.
* 3',5'-Cyclic GMP activates prkg1a group (prkg1a, prkg3, prkg2l, prkg2, 141298250 [PRKG1]).
* npr3 activates gnai3 group (gnai3, gnai2a, gnaia, gnai2b, gnao1b, gnao1a, gnb1a, gnb1b, gnb2, gnb3b, gnb3a, gnb4a, gnb5b, gng2, gng3, gng5, gng7, gng10, gng12a, gng12b, gng13b, gngt1, gngt2b, gngt2a, 141293290 [GNB4], 141293297 [GNB4], 141327812 [GNG5], 141336732 [GNG5], 141337213 [GNG5], 141291917 [GNG8], 141292632 [GNG8], 141298377 [GNGT2]).
* gnai3 group inhibits adcy1a group (adcy1a, adcy1b, adcy2a, adcy3b, adcy3a, adcy5, adcy6a, adcy6b, adcy7, adcy9b, adcy9a).
* adcy1a group activates 3',5'-Cyclic AMP.
* 3',5'-Cyclic AMP activates prkacba group (prkacba, prkacaa, prkacab, prkacbb, 141343746 [PKA]).
* Urodilatin activates npr3 and npr1a/npr1b.
* sst1.1/sst1.2/sst5 activates sstr3a/sst3b.
* sstr3a/sst3b activates gnai3 group.
* crhb group (crhb, crha, ucn1, ucn3l) activates crhr1/crhr2.
* crhr1/crhr2 activates gnaq group, gnai3 group and gnb1a group (gnb1a, gnb1b, gnb2, gnb3b, gnb3a, gnb4a, gnb5b, gng2, gng3, gng5, gng7, gng10, gng12a, gng12b, gng13b, gngt1, gngt2b, gngt2a, 141293290 [GNB4], 141293297 [GNB4], 141327812 [GNG5], 141336732 [GNG5], 141337213 [GNG5], 141291917 [GNG8], 141292632 [GNG8], 141298377 [GNGT2]).
* gnb1a group activates adcy1a group.
* gnrhr1 group (gnrhr1, gnrhr2, gnrhr4, gnrhr3) activates gnaq group and gnb1a group.
* nppal group (nppal, nppcl2, 141339183 [NPPC], 141339206 [NPPC]) activates 141290689 [NPR2]/141338120 [NPR2] and npr3.
* 141290689 [NPR2]/141338120 [NPR2] activates 3',5'-Cyclic GMP.
* L-Noradrenaline/L-Adrenaline activates adra1aa group (adra1aa, adra1ab, adra1bb, adra1ba, adra1d), adra2a group (adra2a, adra2b, adra2da, adra2c, 141299470 [ADRA2B]) and adrb1/adrb2a/adrb2b.
* adrb1/adrb2a/adrb2b activates gnb1a group and gnai3 group.
* adra2a group activates gnai3 group.
* adra1aa group activates gnaq group.
* prlh2/prlh activates prlh2r group (prlh2r, prlhr2b, prlhr2a, 141285332 [PRLHR]).
* prlh2r group activates gnaq group and gnai3 group.
* agt activates agtr1b/agtr1a and agtr2.
* agtr2 activates gnai3 group.
* gnai3 group activates nos1.
* agtr1b/agtr1a activates gnaq group.
* 141342668 [HAMP] inhibits slc40a1/141342981 [SLC40A1].
* Dopamine activates drd1a group (drd1a, drd1b, drd5a, drd6b, drd7, 141296012 [DRD5], 141337300 [DRD5]), drd2a group (drd2a, drd2b, drd3, drd4a, drd4b, drd4-rs) and the complex of drd1a/drd1b + drd2a/drd2b.
* drd2a group activates gnai3 group.
* drd1a group activates gnb1a group.
* drd1a/drd1b activates gnaq group.
* drd1a/drd1b binds drd2a/drd2b.
* oxt activates oxtra/oxtrb.
* oxtra/oxtrb activates gnaq group.
* avp activates avpr1aa/avpr1ab and avpr2ab group (avpr2ab, avpr2aa, avpr2l, avpr2b.1, 141290728 [AVPR2]).
* avpr2ab group activates gnaq group.
* avpr1aa/avpr1ab activates gnb1a group.
* mchr1b group (mchr1b, mchr1a, mchr2b, mchr2a) activates gnaq group and gnai3 group.
* igf1/igf2b/igf2a activates igf1rb.
* igf1rb activates irs1 group (irs1, irs4a, irs4b, irs2a, irs2b).
* irs1 group activates pik3cb group (pik3cb, pik3cd, pik3ca, pik3r1, pik3r2, 141290799 [PIK3CA_B_D], 141346320 [PIK3R1_2_3]).
* gcgb activates gcgra.
* gcgra activates gnb1a group and gnaq group.
* insra activates irs1 group.
* pdyn activates oprd1b group (oprd1b, oprk1, oprm1, oprl1, 141316191 [OPRK1], 141290863 [OPRL1]).
* oprd1b group activates gnaq group and gnai3 group.
* tshba/cga/141291231 [TSHB] activates tshr.
* tshr activates gnb1a group and gnaq group.
* beta-Endorphin activates oprd1b group.
* ghra activates jak2a/jak2b.
* jak2a/jak2b activates stat5b.
* 141331504 [IAPP] activates calcr/ramp2.
* calcr/ramp2 activates gnb1a group.
* epob/epoa activates epor.
* epor activates jak2a/jak2b.
* ghrl activates ghsrb/ghsra/141291104 [GHSR].
* ghsrb/ghsra/141291104 [GHSR] activates gnb1a group and gnaq group.
* cga activates fshr.
* fshr activates gnb1a group.
* 3',5'-Cyclic AMP activates rapgef4a/rapgef4b.
* lhb/cga activates lhcgr.
* lhcgr activates gnb1a group and gnaq group.
* alpha-Melanotropin/beta-Melanotropin/gamma-Melanotropin activates mc2r/mc4r.
* mc2r/mc4r activates gnb1a group, gnai3 group and gnaq group.
* Corticotropin activates mc2r/mc4r.
* cckb/ccka activates cckar/cckbrb.
* cckar/cckbrb activates gnaq group and gna12a group (gna12a, gna13a, gna13b, gnb1a, gnb1b, gnb2, gnb3b, gnb3a, gnb4a, gnb5b, gng2, gng3, gng5, gng7, gng10, gng12a, gng12b, gng13b, gngt1, gngt2b, gngt2a, 141293290 [GNB4], 141293297 [GNB4], 141327812 [GNG5], 141336732 [GNG5], 141337213 [GNG5], 141291917 [GNG8], 141292632 [GNG8], 141298377 [GNGT2]).
* gna12a group activates rhoaa group (rhoaa, rhocb, rhoab, 141289158 [RHOA], 141339329 [RHOA]).
* gip activates gipr.
* gipr activates gnb1a group.
* gucy2cb/gucy2ca activates 3',5'-Cyclic GMP.
* jak2a/jak2b activates stat3/stat5b.
* Triiodothyronine activates thrb.
* vipb/vip activates vipr1b group (vipr1b, ghrhra, vipr1a, ghrhrb, 141293577 [VIPR1]).
* vipr1b group activates gnb1a group, gnai3 group and gnaq group.
* 141298028 [CALC]/141301511 [CALC] activates calcr.
* calcr activates gnb1a group, gnai3 group and gnaq group.
* Triiodothyronine activates itgav/itgb3b/itgb3a.
* itgav/itgb3b/itgb3a activates plcb1l group.
* Thyroxine activates itgav/itgb3b/itgb3a.
* Calcitonin gene-related peptide 1/Calcitonin gene-related peptide 2 activates calcr.
* Estradiol-17beta activates esr1/esr2a/141325202 [ESR2] and gper1/141300954 [GPER1].
* gper1/141300954 [GPER1] activates gnb1a group.
* smad1/smad5/smad9 activates smad10a/smad4a/smad10b.
* pth3r/pth1r activates gnaq group and gnb1a group.
* adipoqa activates adipor1b/adipor1a/adipor2.
* adipor1b/adipor1a/adipor2 activates appl1.
* appl1 activates stk11.
* lepb activates lepr.
* lepr activates jak2a/jak2b.
* thpo activates mpl.
* mpl activates jak2a/jak2b.

Genes
* pik3cb (141284622): phosphatidylinositol-4,5-bisphosphate 3-kinase catalytic subunit alpha/beta/delta [K00922; EC 2.7.1.153]
* 141290799: phosphatidylinositol-4,5-bisphosphate 3-kinase catalytic subunit alpha/beta/delta [K00922; EC 2.7.1.153]
* pik3cd (141290895): phosphatidylinositol-4,5-bisphosphate 3-kinase catalytic subunit alpha/beta/delta [K00922; EC 2.7.1.153]
* pik3ca (141293385): phosphatidylinositol-4,5-bisphosphate 3-kinase catalytic subunit alpha/beta/delta [K00922; EC 2.7.1.153]
* dio1 (141287011): type I thyroxine 5'-deiodinase [K01562; EC 1.21.99.4]
* pik3r1 (141334464): phosphoinositide-3-kinase regulatory subunit alpha/beta/delta [K02649]
* pik3r2 (141343974): phosphoinositide-3-kinase regulatory subunit alpha/beta/delta [K02649]
* 141346320: phosphoinositide-3-kinase regulatory subunit alpha/beta/delta [K02649]
* adra1aa (141287447): adrenergic receptor alpha-1A [K04135]
* adra1ab (141299509): adrenergic receptor alpha-1A [K04135]
* adra1bb (141288663): adrenergic receptor alpha-1B [K04136]
* adra1ba (141292421): adrenergic receptor alpha-1B [K04136]
* adra1d (141337058): adrenergic receptor alpha-1D [K04137]
* adra2a (141338925): adrenergic receptor alpha-2A [K04138]
* adra2b (141286921): adrenergic receptor alpha-2B [K04139]
* 141299470: adrenergic receptor alpha-2B [K04139]
* adra2da (141288535): adrenergic receptor alpha-2C [K04140]
* adra2c (141337093): adrenergic receptor alpha-2C [K04140]
* adrb1 (141297891): adrenergic receptor beta-1 [K04141]
* adrb2a (141288183): adrenergic receptor beta-2 [K04142]
* adrb2b (141292639): adrenergic receptor beta-2 [K04142]
* drd1a (141288912): dopamine receptor D1 [K04144]
* drd1b (141292866): dopamine receptor D1 [K04144]
* drd2a (141284589): dopamine receptor D2 [K04145]
* drd2b (141334724): dopamine receptor D2 [K04145]
* drd3 (141300178): dopamine receptor D3 [K04146]
* drd4a (141302000): dopamine receptor D4 [K04147]
* drd4b (141331845): dopamine receptor D4 [K04147]
* drd4-rs (141333266): dopamine receptor D4 [K04147]
* agtr1b (141300590): angiotensin II receptor type 1 [K04166]
* agtr1a (141344868): angiotensin II receptor type 1 [K04166]
* agtr2 (141335302): angiotensin II receptor type 2 [K04167]
* cckar (141331000): cholecystokinin A receptor [K04194]
* cckbrb (141341124): cholecystokinin A receptor [K04194]
* mc2r (141343391): melanocortin 2 receptor [K04200]
* mc4r (141344027): melanocortin 4 receptor [K04202]
* oprd1b (141342440): delta-type opioid receptor [K04213]
* 141316191: kappa-type opioid receptor [K04214]
* oprk1 (141344639): kappa-type opioid receptor [K04214]
* oprm1 (141326305): mu-type opioid receptor [K04215]
* 141290863: nociceptin receptor [K04216]
* oprl1 (141290985): nociceptin receptor [K04216]
* sstr3a (141310590): somatostatin receptor 3 [K04219]
* sst3b (141347088): somatostatin receptor 3 [K04219]
* avpr1aa (141301543): arginine vasopressin receptor 1A [K04226]
* avpr1ab (141333108): arginine vasopressin receptor 1A [K04226]
* 141290728: arginine vasopressin receptor 2 [K04228]
* avpr2ab (141290763): arginine vasopressin receptor 2 [K04228]
* avpr2aa (141290883): arginine vasopressin receptor 2 [K04228]
* avpr2l (141333131): arginine vasopressin receptor 2 [K04228]
* avpr2b.1 (141346757): arginine vasopressin receptor 2 [K04228]
* oxtra (141346490): oxytocin receptor [K04229]
* oxtrb (141346548): oxytocin receptor [K04229]
* 141300954: G-protein coupled estrogen receptor 1 [K04246]
* gper1 (141333570): G-protein coupled estrogen receptor 1 [K04246]
* fshr (141298471): follicle stimulating hormone receptor [K04247]
* lhcgr (141325161): lutropin-choriogonadotropic hormone receptor [K04248]
* tshr (141348700): thyrotropin receptor [K04249]
* gnrhr1 (141289467): gonadotropin-releasing hormone receptor [K04280]
* gnrhr2 (141331931): gonadotropin-releasing hormone receptor [K04280]
* gnrhr4 (141336344): gonadotropin-releasing hormone receptor [K04280]
* gnrhr3 (141342267): gonadotropin-releasing hormone receptor [K04280]
* 141287770: thyrotropin-releasing hormone receptor [K04282]
* trhrb (141289723): thyrotropin-releasing hormone receptor [K04282]
* trhra (141342562): thyrotropin-releasing hormone receptor [K04282]
* 141345853: thyrotropin-releasing hormone receptor [K04282]
* trhr2 (141345905): thyrotropin-releasing hormone receptor [K04282]
* 141291104: growth hormone secretagogue receptor [K04284]
* ghsrb (141300768): growth hormone secretagogue receptor [K04284]
* ghsra (141344710): growth hormone secretagogue receptor [K04284]
* 141285332: prolactin releasing hormone receptor [K04314]
* prlh2r (141296381): prolactin releasing hormone receptor [K04314]
* prlhr2b (141299749): prolactin releasing hormone receptor [K04314]
* prlhr2a (141339165): prolactin releasing hormone receptor [K04314]
* mchr1b (141324532): melanin-concentrating hormone receptor 1 [K04320]
* mchr1a (141347405): melanin-concentrating hormone receptor 1 [K04320]
* prkacba (141293387): protein kinase A [K04345; EC 2.7.11.11]
* prkacaa (141332669): protein kinase A [K04345; EC 2.7.11.11]
* prkacab (141336199): protein kinase A [K04345; EC 2.7.11.11]
* 141343746: protein kinase A [K04345; EC 2.7.11.11]
* prkacbb (141343950): protein kinase A [K04345; EC 2.7.11.11]
* gna12a (141333706): (RefSeq) guanine nucleotide-binding protein subunit alpha-12a [K04346]
* gng12a (141344099): (RefSeq) guanine nucleotide-binding protein G(I)\/G(S)\/G(O) subunit gamma-12a [K04347]
* gng12b (141346531): (RefSeq) guanine nucleotide-binding protein G(I)\/G(S)\/G(O) subunit gamma-12 [K04347]
* rapgef4a (141340320): Rap guanine nucleotide exchange factor 4 [K04351]
* rapgef4b (141346319): Rap guanine nucleotide exchange factor 4 [K04351]
* jak2a (141293102): Janus kinase 2 [K04447; EC 2.7.10.2]
* jak2b (141334398): Janus kinase 2 [K04447; EC 2.7.10.2]
* smad10a (141289289): mothers against decapentaplegic homolog 4 [K04501]
* smad4a (141298848): mothers against decapentaplegic homolog 4 [K04501]
* smad10b (141342351): mothers against decapentaplegic homolog 4 [K04501]
* rhoaa (141286563): (RefSeq) rho-related GTP-binding protein RhoA-A [K04513]
* rhocb (141286579): (RefSeq) rho-related GTP-binding protein RhoA-D [K04513]
* rhoab (141287792): (RefSeq) rho-related GTP-binding protein RhoA-B [K04513]
* 141289158: rho-related GTP-binding protein RhoA-C [K04513]
* 141339329: rho-related GTP-binding protein RhoA-B-like [K04513]
* insra (141344906): insulin receptor [K04527; EC 2.7.10.1]
* gnao1b (141331233): (RefSeq) guanine nucleotide binding protein (G protein), alpha activating activity polypeptide O, b [K04534]
* gnao1a (141345856): (RefSeq) guanine nucleotide binding protein (G protein), alpha activating activity polypeptide O, a isoform X1 [K04534]
* gnb1a (141286519): (RefSeq) guanine nucleotide-binding protein G(I)\/G(S)\/G(T) subunit beta-1 [K04536]
* gnb1b (141346307): (RefSeq) guanine nucleotide binding protein (G protein), beta polypeptide 1b [K04536]
* gnb2 (141334477): (RefSeq) guanine nucleotide-binding protein G(I)\/G(S)\/G(T) subunit beta-2 [K04537]
* 141293290: guanine nucleotide-binding protein G(I)\/G(S)\/G(T) subunit beta-1-like [K04538]
* 141293297: guanine nucleotide-binding protein G(I)\/G(S)\/G(T) subunit beta-1-like [K04538]
* gnb4a (141344144): (RefSeq) guanine nucleotide-binding protein subunit beta-4 [K04538]
* gnb5b (141345214): (RefSeq) guanine nucleotide-binding protein subunit beta-5b [K04539]
* gng3 (141292503): guanine nucleotide-binding protein G(I)/G(S)/G(O) subunit gamma-3 [K04540]
* 141327812: guanine nucleotide-binding protein G(I)\/G(S)\/G(O) subunit gamma-10 [K04542]
* 141336732: guanine nucleotide-binding protein G(I)\/G(S)\/G(O) subunit gamma-5-like [K04542]
* 141337213: guanine nucleotide-binding protein G(I)\/G(S)\/G(O) subunit gamma-5 [K04542]
* gng5 (141344399): (RefSeq) guanine nucleotide-binding protein G(I)\/G(S)\/G(O) subunit gamma-5 [K04542]
* gng7 (141343694): (RefSeq) guanine nucleotide-binding protein G(I)\/G(S)\/G(O) subunit gamma-7 [K04543]
* 141291917: guanine nucleotide-binding protein G(I)/G(S)/G(O) subunit gamma-8 [K04544]
* 141292632: guanine nucleotide-binding protein G(I)/G(S)/G(O) subunit gamma-8 [K04544]
* gng10 (141335267): guanine nucleotide-binding protein G(I)/G(S)/G(O) subunit gamma-10 [K04545]
* gng13b (141325623): guanine nucleotide-binding protein G(I)/G(S)/G(O) subunit gamma-13 [K04547]
* gngt1 (141289508): guanine nucleotide-binding protein G(T) subunit gamma-T1 [K04548]
* gngt2b (141298302): guanine nucleotide-binding protein G(I)/G(S)/G(O) subunit gamma-T2 [K04549]
* 141298377: guanine nucleotide-binding protein G(I)/G(S)/G(O) subunit gamma-T2 [K04549]
* gngt2a (141323523): guanine nucleotide-binding protein G(I)/G(S)/G(O) subunit gamma-T2 [K04549]
* calcr (141289635): calcitonin receptor [K04576]
* crhr1 (141315537): corticotropin releasing hormone receptor 1 [K04578]
* crhr2 (141344265): corticotropin releasing hormone receptor 2 [K04579]
* gipr (141284548): gastric inhibitory polypeptide receptor [K04580]
* gcgra (141344320): glucagon receptor [K04583]
* pth3r (141298226): parathyroid hormone receptor 1 [K04585]
* pth1r (141344037): parathyroid hormone receptor 1 [K04585]
* 141293577: vasoactive intestinal peptide receptor 1 [K04589]
* vipr1b (141300143): vasoactive intestinal peptide receptor 1 [K04589]
* ghrhra (141343647): vasoactive intestinal peptide receptor 1 [K04589]
* vipr1a (141344538): vasoactive intestinal peptide receptor 1 [K04589]
* ghrhrb (141347063): vasoactive intestinal peptide receptor 1 [K04589]
* gnai3 (141287601): (RefSeq) guanine nucleotide-binding protein G(i) subunit alpha [K04630]
* gnai2a (141293263): (RefSeq) guanine nucleotide-binding protein G(i) subunit alpha-2a [K04630]
* gnaia (141302149): (RefSeq) guanine nucleotide binding protein (G protein), alpha inhibiting activity polypeptide a [K04630]
* gnai2b (141346295): (RefSeq) guanine nucleotide-binding protein G(i) subunit alpha-2b [K04630]
* gnaq (141334442): (RefSeq) guanine nucleotide-binding protein G(q) subunit alpha [K04634]
* 141339253: guanine nucleotide-binding protein subunit alpha-11-like isoform X1 [K04635]
* gna11b (141344685): (RefSeq) guanine nucleotide-binding protein subunit alpha-11b [K04635]
* gna14 (141335637): guanine nucleotide-binding protein subunit alpha-14 [K04636]
* gna13a (141297743): (RefSeq) guanine nucleotide-binding protein subunit alpha-13a [K04639]
* gna13b (141334254): (RefSeq) guanine nucleotide-binding protein subunit alpha-13b [K04639]
* amh (141339304): anti-mullerian hormone [K04665]
* bmpr1ab (141297304): bone morphogenetic protein receptor type-1A [K04673; EC 2.7.11.30]
* bmpr1aa (141325387): bone morphogenetic protein receptor type-1A [K04673; EC 2.7.11.30]
* smad1 (141295309): mothers against decapentaplegic homolog 1 [K04676]
* stat3 (141335921): signal transducer and activator of transcription 3 [K04692]
* mchr2b (141287846): melanin-concentrating hormone receptor 2 [K05054]
* mchr2a (141343102): melanin-concentrating hormone receptor 2 [K05054]
* lepr (141346901): leptin receptor [K05062]
* epor (141332258): erythropoietin receptor [K05079]
* ghra (141287442): growth hormone receptor [K05080]
* mpl (141347117): thrombopoietin receptor [K05082]
* igf1rb (141331378): insulin-like growth factor 1 receptor [K05087; EC 2.7.10.1]
* cckb (141289780): cholecystokinin [K05226]
* ccka (141342927): cholecystokinin [K05226]
* pomcb (141283546): proopiomelanocortin [K05228]
* pomca (141295685): proopiomelanocortin [K05228]
* sst1.1 (141284999): somatostatin [K05237]
* sst1.2 (141285360): somatostatin [K05237]
* sst5 (141331326): somatostatin [K05237]
* avp (141286926): arginine vasopressin [K05242]
* oxt (141334757): oxytocin-neurophysin 1 [K05243]
* 141291231: thyrotropin subunit beta [K05251]
* tshba (141347224): thyrotropin subunit beta [K05251]
* trh (141287476): thyrotropin-releasing hormone [K05253]
* ghrl (141347444): ghrelin [K05254]
* crhb (141300645): corticotropin-releasing hormone [K05256]
* crha (141343490): corticotropin-releasing hormone [K05256]
* ucn3l (141333682): urocortin 2/3 [K05257]
* gip (141297399): gastric inhibitory polypeptide [K05258]
* gcgb (141341115): glucagon [K05259]
* ghrh (141294153): growth hormone-releasing hormone [K05260]
* vipb (141294154): vasoactive intestinal peptide [K05264]
* vip (141326123): vasoactive intestinal peptide [K05264]
* prlh2 (141300623): prolactin-releasing peptide [K05269]
* prlh (141341001): prolactin-releasing peptide [K05269]
* lepb (141333816): leptin [K05424]
* epob (141298806): erythropoietin [K05437]
* epoa (141332399): erythropoietin [K05437]
* 141333775: prolactin-like [K05439]
* igf1 (141333701): insulin-like growth factor 1 [K05459]
* drd5a (141288374): dopamine receptor D5 [K05840]
* 141296012: dopamine receptor D5 [K05840]
* drd6b (141298235): dopamine receptor D5 [K05840]
* drd7 (141335656): dopamine receptor D5 [K05840]
* 141337300: dopamine receptor D5 [K05840]
* plcb1l (141283361): phosphatidylinositol phospholipase C, beta [K05858; EC 3.1.4.11]
* plcb4b (141283362): phosphatidylinositol phospholipase C, beta [K05858; EC 3.1.4.11]
* plcb4a (141295824): phosphatidylinositol phospholipase C, beta [K05858; EC 3.1.4.11]
* 141296227: phosphatidylinositol phospholipase C, beta [K05858; EC 3.1.4.11]
* plcb3 (141330984): phosphatidylinositol phospholipase C, beta [K05858; EC 3.1.4.11]
* itgav (141340305): (RefSeq) integrin alpha-V [K06487]
* itgb3b (141297588): (RefSeq) integrin beta-3b [K06493]
* itgb3a (141321603): (RefSeq) integrin beta-3a [K06493]
* thpo (141343523): thrombopoietin [K06854]
* irs4a (141293043): insulin receptor substrate 2 [K07187]
* irs4b (141331097): insulin receptor substrate 2 [K07187]
* irs2a (141337354): insulin receptor substrate 2 [K07187]
* irs2b (141340489): insulin receptor substrate 2 [K07187]
* adipoqa (141300882): adiponectin [K07296]
* adipor1b (141286804): adiponectin receptor [K07297]
* adipor1a (141293602): adiponectin receptor [K07297]
* adipor2 (141333569): adiponectin receptor [K07297]
* stk11 (141344243): serine/threonine-protein kinase 11 [K07298; EC 2.7.11.1]
* 141298250: cGMP-dependent protein kinase 1 [K07376; EC 2.7.11.12]
* prkg1a (141326159): cGMP-dependent protein kinase 1 [K07376; EC 2.7.11.12]
* gnb3b (141289606): (RefSeq) guanine nucleotide-binding protein G(I)\/G(S)\/G(T) subunit beta-3b [K07825]
* gnb3a (141342383): (RefSeq) guanine nucleotide-binding protein G(I)\/G(S)\/G(T) subunit beta-3a [K07825]
* gng2 (141325430): (RefSeq) guanine nucleotide-binding protein G(I)\/G(S)\/G(O) subunit gamma-2 [K07826]
* 141331504: islet amyloid polypeptide [K08039]
* adcy1a (141283381): adenylate cyclase 1 [K08041; EC 4.6.1.1]
* adcy1b (141344377): adenylate cyclase 1 [K08041; EC 4.6.1.1]
* adcy2a (141343237): adenylate cyclase 2 [K08042; EC 4.6.1.1]
* adcy3b (141283221): adenylate cyclase 3 [K08043; EC 4.6.1.1]
* adcy3a (141342221): adenylate cyclase 3 [K08043; EC 4.6.1.1]
* adcy5 (141340500): adenylate cyclase 5 [K08045; EC 4.6.1.1]
* adcy6a (141290429): adenylate cyclase 6 [K08046; EC 4.6.1.1]
* adcy6b (141290792): adenylate cyclase 6 [K08046; EC 4.6.1.1]
* adcy7 (141331975): adenylate cyclase 7 [K08047; EC 4.6.1.1]
* adcy9b (141295723): adenylate cyclase 9 [K08049; EC 4.6.1.1]
* adcy9a (141338265): adenylate cyclase 9 [K08049; EC 4.6.1.1]
* slc16a10 (141348769): MFS transporter, MCT family, solute carrier family 16 (monocarboxylic acid transporters), member 10 [K08187]
* thrb (141289601): thyroid hormone receptor beta [K08362]
* ramp2 (141323673): receptor activity-modifying protein 2 [K08448]
* lhb (141326481): lutropin subunit beta [K08521]
* cga (141312720): glycoprotein hormones alpha chain [K08522]
* esr1 (141283859): estrogen receptor alpha [K08550]
* 141325202: estrogen receptor beta [K08551]
* esr2a (141348616): estrogen receptor beta [K08551]
* appl1 (141293590): DCC-interacting protein 13 alpha [K08733]
* 141333170: solute carrier organic anion transporter family member 1C1-like [K08747]
* agt (141325359): angiotensinogen [K09821]
* stat5b (141297652): signal transducer and activator of transcription 5B [K11224]
* gucy2cb (141297351): heat-stable enterotoxin receptor [K12320; EC 4.6.1.2]
* gucy2ca (141343382): heat-stable enterotoxin receptor [K12320; EC 4.6.1.2]
* npr1a (141290291): atrial natriuretic peptide receptor 1 [K12323; EC 4.6.1.2]
* npr1b (141342684): atrial natriuretic peptide receptor 1 [K12323; EC 4.6.1.2]
* 141290689: atrial natriuretic peptide receptor 1 [K12324; EC 4.6.1.2]
* 141338120: atrial natriuretic peptide receptor 2-like [K12324; EC 4.6.1.2]
* npr3 (141335282): atrial natriuretic peptide clearance receptor [K12325]
* 141298028: calcitonin-1-like isoform X1 [K12332]
* 141301511: calcitonin-1-like [K12332]
* nppa (141287600): natriuretic peptide A [K12334]
* nppal (141287800): natriuretic peptide C [K12336]
* nppcl2 (141290453): natriuretic peptide C [K12336]
* 141339183: natriuretic peptide C [K12336]
* 141339206: natriuretic peptide C [K12336]
* nos1 (141334580): nitric-oxide synthase, brain [K13240; EC 1.14.13.39]
* bmpr1bb (141298839): bone morphogenetic protein receptor type-1B [K13578; EC 2.7.11.30]
* igf2b (141301747): insulin-like growth factor 2 [K13769]
* igf2a (141331057): insulin-like growth factor 2 [K13769]
* slc40a1 (141340762): solute carrier family 40 (iron-regulated transporter), member 1 [K14685]
* 141342981: solute carrier family 40 (iron-regulated transporter), member 1 [K14685]
* 141284517: hephaestin [K14735; EC 1.16.3.1]
* hephl1a (141284608): hephaestin [K14735; EC 1.16.3.1]
* hephl1b (141298966): hephaestin [K14735; EC 1.16.3.1]
* pdyn (141290458): proenkephalin B (prodynorphin) [K15840]
* irs1 (141285068): insulin receptor substrate 1 [K16172]
* smad5 (141287981): mothers against decapentaplegic homolog 5 [K16790]
* smad9 (141298781): mothers against decapentaplegic homolog 9 [K16791]
* dio2 (141295820): type II thyroxine 5'-deiodinase [K17904; EC 1.21.99.4]
* prkg3 (141283782): cGMP-dependent protein kinase 2 [K19477; EC 2.7.11.12]
* prkg2l (141325936): cGMP-dependent protein kinase 2 [K19477; EC 2.7.11.12]
* prkg2 (141334532): cGMP-dependent protein kinase 2 [K19477; EC 2.7.11.12]
* 141342668: hepcidin [K23106]
* ucn1 (141283629): urocortin [K23142]
